EMBL GEMs Actinomadura chibensis NBRC 106107: Valine, leucine and isoleucine degradation
Organism: Actinomadura chibensis NBRC 106107
5 reactions and 4 genes.
The model file names no subsystems; reactions are grouped by the subsystem or pathway that their identifiers have in BiGG, VMH, KEGG or MetaCyc, so a group may be only a fragment of its pathway.

- H2O + 2-Methylprop-2-enoyl-CoA → (S)-3-Hydroxyisobutyryl-CoA in the cytosol. 3-hydroxyacyl-CoA dehydratase (3-hydroxyisobutyryl-CoA) (mitochondria) (EC 4.2.1.17), no gene assigned.
- H2O + Trans-2-Methylbut-2-enoyl-CoA ⇌ (S)-3-Hydroxy-2-methylbutyryl-CoA in the cytosol. 2 Methylprop 2 enoyl CoA  2 Methylbut 2 enoyl CoA (EC 4.2.1.17), encoded by WP_067888616.1 or WP_067893667.1.
- NAD+ + (S)-3-Hydroxy-2-methylbutyryl-CoA ⇌ H+ + NADH + 2-Methyl-3-acetoacetyl-CoA in the cytosol. 3 hydroxyacyl CoA dehydrogenase  2 Methylacetoacetyl CoA (EC 1.1.1.35), no gene assigned.
- CoA + 2-Methyl-3-acetoacetyl-CoA → Acetyl-CoA + Propanoyl-CoA in the cytosol. 2-Methylacetyl-CoA thiolase (EC 2.3.1.9), encoded by WP_067896467.1 or WP_067899237.1.
- (S)-3-Methyl-2-oxopentanoate + CoA + NAD+ → CO2 + NADH + 2-Methylbutanoyl-CoA in the cytosol. 2-oxoisovalerate dehydrogenase (acylating; 3-methyl-2-oxopentanoate) (EC 1.2.1.25), no gene assigned.